Pentose phosphate pathway in Terrabacter aerolatus

Class: Carbohydrate degradation. Proteins placed by automatic annotation (unreviewed entries).

Sub-pathway: D-glyceraldehyde 3-phosphate and beta-D-fructose 6-phosphate from D-ribose 5-phosphate and D-xylulose 5-phosphate (non-oxidative stage)
Step 2 of 3: transaldolase (EC 2.2.1.2). Genes: talA (TAE01_31040, A0A512D4A0)
  D-sedoheptulose 7-phosphate + D-glyceraldehyde 3-phosphate = D-erythrose 4-phosphate + beta-D-fructose 6-phosphate [RHEA:17053]

Sub-pathway: D-ribulose 5-phosphate from D-glucose 6-phosphate (oxidative stage)
Step 1 of 3: glucose-6-phosphate dehydrogenase (NADP(+)) (EC 1.1.1.49); glucose-6-phosphate dehydrogenase [NAD(P)(+)] (EC 1.1.1.363). Genes: zwf_1 (TAE01_02930, A0A512CW89), zwf_2 (TAE01_31020, A0A512D4A3)
  D-glucose 6-phosphate + NADP(+) = 6-phospho-D-glucono-1,5-lactone + NADPH + H(+) [RHEA:15841]
Step 2 of 3: 6-phosphogluconolactonase (EC 3.1.1.31). Genes: pgl (TAE01_31000, A0A512D4W3)
  6-phospho-D-glucono-1,5-lactone + H2O = 6-phospho-D-gluconate + H(+) [RHEA:12556]
Step 3 of 3: phosphogluconate dehydrogenase (NADP(+)-dependent, decarboxylating) (EC 1.1.1.44). Genes: gnd_2 (TAE01_27180, A0A512D361)
  6-phospho-D-gluconate + NADP(+) = D-ribulose 5-phosphate + CO2 + NADPH [RHEA:10116]
